# Amino sugar and nucleotide sugar metabolism - Ketogulonicigenium robustum
KEGG pathway kro00520
Organism: Ketogulonicigenium robustum (Prokaryotes > Bacteria > Alphaproteobacteria > Ketogulonicigenium)
The steps and any description are KEGG's general ones. This genome's genes are matched to them by orthology.
Class: Metabolism > Glycan biosynthesis and metabolism

UDP-MurNAc biosynthesis, Fru-6P => UDP-MurNAc (module M00995, complete in this genome)
1. D-Fructose 6-phosphate => D-Glucosamine 6-phosphate. L-Glutamine + D-Fructose 6-phosphate <=> L-Glutamate + D-Glucosamine 6-phosphate (R00768, EC 2.6.1.16). Catalysed by glutamine---fructose-6-phosphate transaminase (isomerizing): glmS (BVG79_01503).
2. D-Glucosamine 6-phosphate <=> alpha-D-Glucosamine 1-phosphate. alpha-D-Glucosamine 1-phosphate <=> D-Glucosamine 6-phosphate (R02060, EC 5.4.2.10). Catalysed by phosphoglucosamine mutase: glmM (BVG79_00771).
3. alpha-D-Glucosamine 1-phosphate => N-Acetyl-alpha-D-glucosamine 1-phosphate. Acetyl-CoA + alpha-D-Glucosamine 1-phosphate <=> CoA + N-Acetyl-alpha-D-glucosamine 1-phosphate (R05332, EC 2.3.1.157). Catalysed by bifunctional UDP-N-acetylglucosamine pyrophosphorylase / glucosamine-1-phosphate N-acetyltransferase: glmU (BVG79_01893).
4. N-Acetyl-alpha-D-glucosamine 1-phosphate => UDP-N-acetyl-alpha-D-glucosamine. UTP + N-Acetyl-alpha-D-glucosamine 1-phosphate <=> Diphosphate + UDP-N-acetyl-alpha-D-glucosamine (R00416, EC 2.7.7.23). Catalysed by bifunctional UDP-N-acetylglucosamine pyrophosphorylase / glucosamine-1-phosphate N-acetyltransferase: glmU.
5. UDP-N-acetyl-alpha-D-glucosamine => UDP-N-acetyl-3-(1-carboxyvinyl)-D-glucosamine. Phosphoenolpyruvate + UDP-N-acetyl-alpha-D-glucosamine <=> UDP-N-acetyl-3-(1-carboxyvinyl)-D-glucosamine + Orthophosphate (R00660, EC 2.5.1.7). Catalysed by UDP-N-acetylglucosamine 1-carboxyvinyltransferase: murA (BVG79_01656).
6. UDP-N-acetyl-3-(1-carboxyvinyl)-D-glucosamine => UDP-N-acetylmuramate. UDP-N-acetylmuramate + NAD+ <=> UDP-N-acetyl-3-(1-carboxyvinyl)-D-glucosamine + NADH + H+ (R03191, EC 1.3.1.98). Catalysed by UDP-N-acetylmuramate dehydrogenase: murB (BVG79_01598). Alternatively: UDP-N-acetylmuramate + NADP+ <=> UDP-N-acetyl-3-(1-carboxyvinyl)-D-glucosamine + NADPH + H+ (R03192, EC 1.3.1.98). Catalysed by UDP-N-acetylmuramate dehydrogenase: murB.

UDP-Glc biosynthesis, Glc => UDP-Glc (module M00549, complete in this genome)
1. alpha-D-Glucose => alpha-D-Glucose 6-phosphate. ATP + alpha-D-Glucose <=> ADP + alpha-D-Glucose 6-phosphate (R01786, EC 2.7.1.2). Catalysed by glucokinase: glk (BVG79_01432).
2. alpha-D-Glucose 6-phosphate <=> D-Glucose 1-phosphate. D-Glucose 1-phosphate <=> alpha-D-Glucose 6-phosphate (R00959, EC 5.4.2.2). Catalysed by phosphoglucomutase: pgm (BVG79_01472).
3. D-Glucose 1-phosphate <=> UDP-glucose. UTP + D-Glucose 1-phosphate <=> Diphosphate + UDP-glucose (R00289, EC 2.7.7.9). Catalysed by UTP--glucose-1-phosphate uridylyltransferase: galU (BVG79_02300).

UDP-Galf biosynthesis, UDP-Glc => UDP-Galf (module M01004, complete in this genome)
1. UDP-glucose <=> UDP-alpha-D-galactose (R00291, EC 5.1.3.2). Catalysed by UDP-glucose 4-epimerase: galE (BVG79_00678).
2. UDP-alpha-D-galactose <=> UDP-alpha-D-galactofuranose (R00505, EC 5.4.99.9). Catalysed by UDP-galactopyranose mutase: BVG79_01972.

GDP-Man biosynthesis, Fru-6P => GDP-Man (module M01000, partly present)
1. D-Fructose 6-phosphate <=> D-Mannose 6-phosphate. D-Mannose 6-phosphate <=> D-Fructose 6-phosphate (R00772, EC 5.3.1.8). Catalysed by mannose-1-phosphate guanylyltransferase / mannose-6-phosphate isomerase: algA (BVG79_00876).
2. D-Mannose 6-phosphate <=> D-Mannose 1-phosphate. Reaction R01818. No gene is listed for this step.
3. D-Mannose 1-phosphate <=> GDP-mannose. GTP + D-Mannose 1-phosphate <=> Diphosphate + GDP-mannose (R00885, EC 2.7.7.13). Catalysed by mannose-1-phosphate guanylyltransferase / mannose-6-phosphate isomerase: algA.

Further reactions
1,6-Anhydro-N-acetyl-beta-muramate => N-Acetylmuramic acid 6-phosphate. ATP + 1,6-Anhydro-N-acetyl-beta-muramate + H2O <=> ADP + N-Acetylmuramic acid 6-phosphate (R12755, EC 2.7.1.170). Catalysed by anhydro-N-acetylmuramic acid kinase: anmK (BVG79_00533).
UDP-glucose => UDP-glucuronate. UDP-glucose + H2O + 2 NAD+ <=> UDP-glucuronate + 2 NADH + 2 H+ (R00286, EC 1.1.1.22). Catalysed by UDPglucose 6-dehydrogenase: ugd (BVG79_01517).
D-Glucosamine 6-phosphate => D-Fructose 6-phosphate. D-Glucosamine 6-phosphate + H2O <=> D-Fructose 6-phosphate + Ammonia (R00765, EC 3.5.99.6). Catalysed by glucosamine-6-phosphate deaminase: nagB (BVG79_00510).
N-Acetyl-D-mannosamine 6-phosphate <=> N-Acetyl-D-glucosamine 6-phosphate. N-Acetyl-D-glucosamine 6-phosphate <=> N-Acetyl-D-mannosamine 6-phosphate (R02087, EC 5.1.3.9). Catalysed by N-acylglucosamine-6-phosphate 2-epimerase: nanE (BVG79_02129).
N-Acetyl-D-glucosamine 6-phosphate => D-Glucosamine 6-phosphate. N-Acetyl-D-glucosamine 6-phosphate + H2O <=> D-Glucosamine 6-phosphate + Acetate (R02059, EC 3.5.1.25). Catalysed by N-acetylglucosamine-6-phosphate deacetylase: nagA (BVG79_00434).
Chitobiose => N-Acetyl-D-glucosamine. Chitobiose + H2O <=> 2 N-Acetyl-D-glucosamine (R00022, EC 3.2.1.52). Catalysed by beta-N-acetylhexosaminidase: nagZ (BVG79_00146), nagZ (BVG79_01866).
N-Acetylmuramic acid 6-phosphate <=> N-Acetyl-D-glucosamine 6-phosphate. (R)-Lactate + N-Acetyl-D-glucosamine 6-phosphate <=> N-Acetylmuramic acid 6-phosphate + H2O (R08555, EC 4.2.1.126). Catalysed by N-acetylmuramic acid 6-phosphate etherase: murQ (BVG79_02127).
alpha-D-Glucose 6-phosphate <=> beta-D-Fructose 6-phosphate (R02740, EC 5.3.1.9). Catalysed by glucose-6-phosphate isomerase: pgi (BVG79_01362).
alpha-D-Glucose 6-phosphate <=> D-Fructose 6-phosphate (R13199, EC 5.3.1.9). Catalysed by glucose-6-phosphate isomerase: pgi.
D-Glucose 1-phosphate => dTDP-glucose. dTTP + D-Glucose 1-phosphate <=> Diphosphate + dTDP-glucose (R02328, EC 2.7.7.24). Catalysed by glucose-1-phosphate thymidylyltransferase: rfbA (BVG79_01120).
UDP-glucose => UDP-6-sulfoquinovose. UDP-glucose + Sulfite <=> UDP-6-sulfoquinovose + H2O (R05775, EC 3.13.1.1). Catalysed by UDP-sulfoquinovose synthase: sqdB (BVG79_00513).
UDP-L-arabinose <=> UDP-L-arabinofuranose (R09009, EC 5.4.99.9). Catalysed by UDP-galactopyranose mutase: BVG79_01972.
D-Mannose => D-Mannose 6-phosphate. Protein N(pi)-phospho-L-histidine + D-Mannose <=> Protein histidine + D-Mannose 6-phosphate (R02630, EC 2.7.1.191). Catalysed by mannose PTS system EIIA component: manX (BVG79_00239).
D-Fructose => D-Fructose 6-phosphate. ATP + D-Fructose <=> ADP + D-Fructose 6-phosphate (R00760, EC 2.7.1.4). Catalysed by fructokinase: scrK (BVG79_01741).

Modules complete in this genome
UDP-Glc biosynthesis, Glc => UDP-Glc (M00549)
UDP-GlcNAc biosynthesis, prokaryotes, Fru-6P => UDP-GlcNAc (M00909)
UDP-MurNAc biosynthesis, Fru-6P => UDP-MurNAc (M00995)
UDP-Galf biosynthesis, UDP-Glc => UDP-Galf (M01004)
